Multi-process regulation > calcium-dependent signalling > SnRK2-interacting calcium sensor activities > SRC2-clade calcium sensor
Magnolia biondii, MapMan bin assignment (PLAZA 5.0)

Identifier: 27.7.3.4
Parent bin: Multi-process regulation > calcium-dependent signalling > SnRK2-interacting calcium sensor activities

Genes assigned to this bin (11):
MBI03_g40586_MAGBIO, MBI03_g41976_MAGBIO, MBI03_g29112_MAGBIO, MBI03_g41973_MAGBIO, MBI13_g29648_MAGBIO, MBI13_g42369_MAGBIO, MBI03_g40587_MAGBIO, MBI13_g29647_MAGBIO, MBI19_g17428_MAGBIO, MBI03_g41975_MAGBIO, MBI03_g34699_MAGBIO
